L-arginine biosynthesis in Vibrio halioticoli NBRC 102217

Class: Amino-acid biosynthesis. Proteins placed by automatic annotation (unreviewed entries).

Sub-pathway: L-ornithine from N(2)-acetyl-L-ornithine (linear)
Step 1 of 1: acetylornithine deacetylase (EC 3.5.1.16). Genes: argE (VHA01S_003_00780, V5FG24)
  N(2)-acetyl-L-ornithine + H2O = L-ornithine + acetate [RHEA:15941]

Sub-pathway: N(2)-acetyl-L-ornithine from L-glutamate
Step 1 of 4: amino-acid N-acetyltransferase (EC 2.3.1.1). Genes: argA (VHA01S_057_00080, V5FQ08)
  L-glutamate + acetyl-CoA = N-acetyl-L-glutamate + CoA + H(+) [RHEA:24292]
Step 2 of 4: acetylglutamate kinase (EC 2.7.2.8). Genes: argB (VHA01S_003_00800, V5EYX0)
  N-acetyl-L-glutamate + ATP = N-acetyl-L-glutamyl 5-phosphate + ADP [RHEA:14629]
Step 3 of 4: N-acetyl-gamma-glutamyl-phosphate reductase (EC 1.2.1.38). Genes: argC (VHA01S_003_00790, V5FAA9)
  N-acetyl-L-glutamate 5-semialdehyde + phosphate + NADP(+) = N-acetyl-L-glutamyl 5-phosphate + NADPH + H(+) [RHEA:21588]
Step 4 of 4: acetylornithine transaminase (EC 2.6.1.11). Genes: argD (VHA01S_003_00980, V5FG40)
  N(2)-acetyl-L-ornithine + 2-oxoglutarate = N-acetyl-L-glutamate 5-semialdehyde + L-glutamate [RHEA:18049]

Sub-pathway: carbamoyl phosphate from bicarbonate
Step 1 of 1: carbamoyl-phosphate synthase (glutamine-hydrolyzing) (EC 6.3.5.5). Genes: carA (VHA01S_060_00050, V5FMU5)
  hydrogencarbonate + L-glutamine + 2 ATP + H2O = carbamoyl phosphate + L-glutamate + 2 ADP + phosphate + 2 H(+) [RHEA:18633]
  L-glutamine + H2O = L-glutamate + NH4(+) [RHEA:15889]
Step 1 of 1: carbamoyl-phosphate synthase (glutamine-hydrolyzing) (EC 6.3.5.5); carbamoyl-phosphate synthase (ammonia) (EC 6.3.4.16). Genes: carB (VHA01S_060_00060, V5FQF9)
  hydrogencarbonate + L-glutamine + 2 ATP + H2O = carbamoyl phosphate + L-glutamate + 2 ADP + phosphate + 2 H(+) [RHEA:18633]
  hydrogencarbonate + NH4(+) + 2 ATP = carbamoyl phosphate + 2 ADP + phosphate + 2 H(+) [RHEA:18029]

Sub-pathway: L-arginine from L-ornithine and carbamoyl phosphate
Step 2 of 3: argininosuccinate synthase (EC 6.3.4.5). Genes: argG (VHA01S_003_00810, V5HEK7)
  L-citrulline + L-aspartate + ATP = 2-(N(omega)-L-arginino)succinate + AMP + diphosphate + H(+) [RHEA:10932]
Step 3 of 3: argininosuccinate lyase (EC 4.3.2.1). Genes: argH (VHA01S_003_00820, V5FDW0)
  2-(N(omega)-L-arginino)succinate = fumarate + L-arginine [RHEA:24020]

Not placed at a step:
Other members. Genes: argR (VHA01S_003_01750, V5EZ50), argR (VHA01S_012_00440, V5FC24), argG (VHA01S_030_00480, V5FE90)
